Sphingolipid metabolism - Bicyclus anynana (squinting bush brown)
KEGG pathway bany00600
Organism: Bicyclus anynana (squinting bush brown) (Eukaryotes > Animals > Insects > Lepidoptera)
Derived from the reference map by orthology, which does not show that the pathway is active here.
Class: Metabolism > Lipid metabolism

[Sphingosine biosynthesis (module M00099, complete in this genome)]
Step 1: Palmitoyl-CoA => 3-Dehydrosphinganine. Palmitoyl-CoA + L-Serine <=> 3-Dehydrosphinganine + CoA + CO2 (R01281, EC 2.3.1.50). Catalysed by serine palmitoyltransferase: lace (112043676), Spt-I (112051354).
Step 2: 3-Dehydrosphinganine => Sphinganine. Sphinganine + NADP+ <=> 3-Dehydrosphinganine + NADPH + H+ (R02978, EC 1.1.1.102). Catalysed by 3-dehydrosphinganine reductase: Kdsr (112045708).
Step 3: Sphinganine => Dihydroceramide. Acyl-CoA + Sphinganine <=> CoA + Dihydroceramide (R06517, EC 2.3.1.291). Catalysed by sphingoid base N-palmitoyltransferase: 112045917, 112053654.
Step 4: Dihydroceramide => N-Acylsphingosine. Dihydroceramide + 2 Ferrocytochrome b5 + Oxygen + 2 H+ <=> N-Acylsphingosine + 2 Ferricytochrome b5 + 2 H2O (R06519, EC 1.14.19.17). Catalysed by sphingolipid 4-desaturase/C4-monooxygenase: ifc (112052030).
Step 5: N-Acylsphingosine => Sphingosine. N-Acylsphingosine + H2O <=> Fatty acid + Sphingosine (R01494, EC 3.5.1.23). Catalysed by alkaline ceramidase: bwa (112053820); neutral ceramidase: 112055518, CDase (112058267).

[Further reactions]
  Dihydroceramide => Sphinganine. Dihydroceramide + H2O <=> Fatty acid + Sphinganine (R06518, EC 3.5.1.23). Catalysed by neutral ceramidase: 112055518, CDase.
  Phytoceramide => Phytosphingosine. Phytoceramide + H2O <=> Fatty acid + Phytosphingosine (R06528, EC 3.5.1.23). Catalysed by neutral ceramidase: 112055518, CDase.
  N-Acylsphingosine <=> Sphingomyelin. N-Acylsphingosine + Phosphatidylcholine <=> Sphingomyelin + 1,2-Diacyl-sn-glycerol (R08969, EC 2.7.8.27). Catalysed by sphingomyelin synthase / ceramide phosphoethanolamine synthase / phosphatidylethanolamine phospholipase C: 112051170.
  N-Acylsphingosine => Ceramide phosphoethanolamine. Phosphatidylethanolamine + N-Acylsphingosine <=> Ceramide phosphoethanolamine + 1,2-Diacyl-sn-glycerol (R13541, EC 2.7.8.48). Catalysed by sphingomyelin synthase / ceramide phosphoethanolamine synthase / phosphatidylethanolamine phospholipase C: 112051170.
  Sphingosine => N-Acylsphingosine. Acyl-CoA + Sphingosine <=> CoA + N-Acylsphingosine (R01496, EC 2.3.1.291). Catalysed by sphingoid base N-palmitoyltransferase: 112045917, 112053654.

[Modules complete in this genome]
  Sphingosine biosynthesis (M00099)
  Sphingosine degradation (M00100)
  Ceramide biosynthesis (M00094)
